Organism: Glycine max
Source: PlantRegMap
Method: promoter scan with the factor's binding motif, no further support

Genes with the motif in their promoter (287):
Glyma.01G002200, Glyma.01G025700, Glyma.01G038500, Glyma.01G057100, Glyma.01G068800, Glyma.01G070200, Glyma.01G179700, Glyma.01G185000, Glyma.01G187700, Glyma.01G218000, Glyma.01G232800, Glyma.02G013500, Glyma.02G027200, Glyma.02G040900, Glyma.02G097000, Glyma.02G103200, Glyma.02G103300, Glyma.02G115400, Glyma.02G125400, Glyma.02G125600, Glyma.02G171400, Glyma.02G179200, Glyma.02G188300, Glyma.02G202500, Glyma.02G221900,
Glyma.02G249100, Glyma.02G262200, Glyma.02G263800, Glyma.02G284000, Glyma.02G289300, Glyma.02G292800, Glyma.02G297200, Glyma.02G303000, Glyma.03G023300, Glyma.03G035400, Glyma.03G061100, Glyma.03G082900, Glyma.03G089000, Glyma.03G093300, Glyma.03G142800, Glyma.03G158300, Glyma.03G172100, Glyma.03G184900, Glyma.03G213400, Glyma.03G260600, Glyma.03G262100, Glyma.04G002700, Glyma.04G007300, Glyma.04G016900, Glyma.04G044000,
Glyma.04G083500, Glyma.04G089300, Glyma.04G110500, Glyma.04G117400, Glyma.04G121300, Glyma.04G127000, Glyma.04G172800, Glyma.04G193500, Glyma.04G239900, Glyma.05G010500, Glyma.05G014800, Glyma.05G026500, Glyma.05G036700, Glyma.05G044100, Glyma.05G055800, Glyma.05G066800, Glyma.05G089600, Glyma.05G159400, Glyma.05G161700, Glyma.05G188900, Glyma.05G200900, Glyma.05G202200, Glyma.05G220500, Glyma.05G236900, Glyma.05G240500,
Glyma.06G066700, Glyma.06G084800, Glyma.06G085000, Glyma.06G093700, Glyma.06G119700, Glyma.06G159700, Glyma.06G175900, Glyma.06G211900, Glyma.06G241700, Glyma.06G267100, Glyma.06G300300, Glyma.06G304200, Glyma.06G311600, Glyma.06G321500, Glyma.06G322400, Glyma.07G019400, Glyma.07G026700, Glyma.07G081400, Glyma.07G084800, Glyma.07G112900, Glyma.07G121700, Glyma.07G176800, Glyma.07G214600, Glyma.07G243200, Glyma.07G243800,
Glyma.08G017600, Glyma.08G034500, Glyma.08G047400, Glyma.08G055600, Glyma.08G056400, Glyma.08G105200, Glyma.08G146600, Glyma.08G149400, Glyma.08G188500, Glyma.08G190300, Glyma.08G207100, Glyma.08G217800, Glyma.08G232900, Glyma.08G255700, Glyma.08G262700, Glyma.08G294100, Glyma.08G298000, Glyma.08G348100, Glyma.09G006500, Glyma.09G010900, Glyma.09G018900, Glyma.09G060700, Glyma.09G062000, Glyma.09G065300, Glyma.09G067100,
Glyma.09G090000, Glyma.09G108000, Glyma.09G118800, Glyma.09G138400, Glyma.09G172700, Glyma.09G197000, Glyma.09G246300, Glyma.10G014100, Glyma.10G014200, Glyma.10G037300, Glyma.10G046200, Glyma.10G064500, Glyma.10G073600, Glyma.10G092700, Glyma.10G121600, Glyma.10G142300, Glyma.10G159000, Glyma.10G166600, Glyma.10G186000, Glyma.10G202000, Glyma.10G225100, Glyma.10G234100, Glyma.10G244200, Glyma.10G266000, Glyma.10G268800,
Glyma.10G276100, Glyma.10G296000, Glyma.11G057300, Glyma.11G064200, Glyma.11G094100, Glyma.11G104700, Glyma.11G123300, Glyma.11G186000, Glyma.11G204600, Glyma.11G207700, Glyma.11G207800, Glyma.11G247600, Glyma.12G025900, Glyma.12G066800, Glyma.12G109600, Glyma.12G162000, Glyma.12G169600, Glyma.12G180200, Glyma.12G199500, Glyma.13G001700, Glyma.13G037700, Glyma.13G059400, Glyma.13G092500, Glyma.13G115100, Glyma.13G133000,
Glyma.13G247000, Glyma.13G284800, Glyma.13G310400, Glyma.13G315500, Glyma.14G010900, Glyma.14G037700, Glyma.14G054400, Glyma.14G054900, Glyma.14G067300, Glyma.14G069200, Glyma.14G094400, Glyma.14G125100, Glyma.14G131400, Glyma.14G144800, Glyma.14G150100, Glyma.14G181100, Glyma.14G221200, Glyma.15G063400, Glyma.15G068400, Glyma.15G073200, Glyma.15G097100, Glyma.15G100700, Glyma.15G107700, Glyma.15G162000, Glyma.15G211800,
Glyma.15G231500, Glyma.16G026400, Glyma.16G062700, Glyma.16G090400, Glyma.16G092100, Glyma.16G100700, Glyma.16G106400, Glyma.16G129200, Glyma.16G148100, Glyma.16G149500, Glyma.16G163600, Glyma.16G182700, Glyma.16G183300, Glyma.16G183600, Glyma.16G184700, Glyma.16G185100, Glyma.16G186200, Glyma.16G186600, Glyma.16G187400, Glyma.16G188000, Glyma.16G190200, Glyma.16G191800, Glyma.16G192300, Glyma.16G193700, Glyma.16G202200,
Glyma.16G222300, Glyma.17G031200, Glyma.17G034500, Glyma.17G042100, Glyma.17G044900, Glyma.17G115900, Glyma.17G123300, Glyma.17G125600, Glyma.17G137900, Glyma.17G165100, Glyma.17G187500, Glyma.17G199900, Glyma.17G235100, Glyma.17G246200, Glyma.17G253200, Glyma.18G009700, Glyma.18G009800, Glyma.18G023800, Glyma.18G064300, Glyma.18G086000, Glyma.18G089700, Glyma.18G157000, Glyma.18G159300, Glyma.18G173500, Glyma.18G184200,
Glyma.18G229300, Glyma.18G257500, Glyma.19G003300, Glyma.19G014400, Glyma.19G023700, Glyma.19G035100, Glyma.19G035500, Glyma.19G067100, Glyma.19G070700, Glyma.19G080200, Glyma.19G100000, Glyma.19G126500, Glyma.19G145800, Glyma.19G177100, Glyma.19G197900, Glyma.19G200000, Glyma.19G210200, Glyma.19G228700, Glyma.19G229100, Glyma.19G238100, Glyma.19G254800, Glyma.20G011600, Glyma.20G049700, Glyma.20G091000, Glyma.20G107000,
Glyma.20G113600, Glyma.20G128300, Glyma.20G129000, Glyma.20G151400, Glyma.20G157300, Glyma.20G171600, Glyma.20G182100, Glyma.20G188400, Glyma.20G200800, Glyma.20G222600, Glyma.U031900, Glyma.U040900

Regulon: Glyma.04G151000 targets
